Organism: Natronospirillum operosum. Proteins placed by automatic annotation (unreviewed entries).

Other members. Genes: nirB (E4656_04840, A0A4Z0WAR1)

Pathway: nitrate reduction (assimilation) (nitrogen metabolism) in Natronospirillum operosum.
